A KEGG organism pathway
Organism: Xanthomonas bundabergensis (Prokaryotes > Bacteria > other Gammaproteobacteria > Xanthomonas)
Genes are placed on KEGG's reference pathway by orthology. The organism may not use every step.
Only part of this genome's gene assignments is listed here.

## Genes
- secA (AB3X10_18475): preprotein translocase subunit SecA [K03070; EC 7.4.2.8]
- secB (AB3X10_01275): preprotein translocase subunit SecB [K03071]
- secE (AB3X10_17760): preprotein translocase subunit SecE [K03073]
- secF (AB3X10_14260): preprotein translocase subunit SecF [K03074]
- secG (AB3X10_14760): preprotein translocase subunit SecG [K03075]
- secY (AB3X10_17595): preprotein translocase subunit SecY [K03076]
- lepB (AB3X10_01470): signal peptidase I [K03100; EC 3.4.21.89]
- lepB (AB3X10_15720): signal peptidase I [K03100; EC 3.4.21.89]
- lspA (AB3X10_16140): signal peptidase II [K03101; EC 3.4.23.36]
- ffh (AB3X10_15850): signal recognition particle subunit SRP54 [K03106; EC 3.6.5.4]
- ftsY (AB3X10_14565): fused signal recognition particle receptor [K03110]
- tatA (AB3X10_23010): sec-independent protein translocase protein TatA [K03116]
- tatB (AB3X10_23015): sec-independent protein translocase protein TatB [K03117]
- tatC (AB3X10_23020): sec-independent protein translocase protein TatC [K03118]
- yajC (AB3X10_14270): preprotein translocase subunit YajC [K03210]
- yidC (AB3X10_23195): YidC/Oxa1 family membrane protein insertase [K03217]

The pathway described above: Protein export - Xanthomonas bundabergensis
KEGG pathway xbn03060
Class: Genetic Information Processing > Folding, sorting and degradation

The protein export is the active transport of proteins from the cytoplasm to the exterior of the cell, or to the periplasmic compartment in Gram-negative bacteria. The sec dependent pathway is the general protein export system that transports newly synthesized proteins into or across the cell membrane. The translocation channel is formed from a conserved trimeric membrane protein complex, called the Sec61/SecY complex. The twin-arginine translocation (Tat) pathway is another protein transport system that transports folded proteins in bacteria, archaea, and chloroplasts. Many Tat systems comprise three functionally different membrane proteins, TatA, TatB, and TatC, but TatA and TatE seem to have overlapping functions, with TatA having by far the more important role.
